# Glyoxylate and dicarboxylate metabolism - Streptomyces citrinus
KEGG pathway scit00630
Organism: Streptomyces citrinus (Prokaryotes > Bacteria > Actinomycetota > Streptomyces)
Derived from the reference map by orthology, which does not show that the pathway is active here.
Only part of this genome's gene assignments is listed here.
Class: Metabolism > Carbohydrate metabolism

## Reactions
Acetyl-CoA => Acetoacetyl-CoA. 2 Acetyl-CoA <=> CoA + Acetoacetyl-CoA (R00238, EC 2.3.1.9). Catalysed by acetyl-CoA C-acetyltransferase: V2W30_27330.
(2S)-Ethylmalonyl-CoA <=> (2R)-Ethylmalonyl-CoA (R09979, EC 5.1.99.1). Catalysed by methylmalonyl-CoA/ethylmalonyl-CoA epimerase: mce (V2W30_27325).
(S)-Methylmalonyl-CoA => (R)-Methylmalonyl-CoA. (R)-Methylmalonyl-CoA <=> (S)-Methylmalonyl-CoA (R02765, EC 5.1.99.1). Catalysed by methylmalonyl-CoA/ethylmalonyl-CoA epimerase: mce.
Glycine => Ammonia. Glycine + Tetrahydrofolate + NAD+ <=> 5,10-Methylenetetrahydrofolate + Ammonia + CO2 + NADH + H+ (R01221, EC 1.4.1.27). Catalysed by glycine cleavage system P protein (glycine dehydrogenase): gcvP (V2W30_05950); dihydrolipoyl dehydrogenase: lpdA (V2W30_11210); glycine cleavage system T protein (aminomethyltransferase): gcvT (V2W30_27780); glycine cleavage system H protein: gcvH (V2W30_27775).
Citrate <=> cis-Aconitate. Citrate <=> cis-Aconitate + H2O (R01325, EC 4.2.1.3). Catalysed by aconitate hydratase A / 2-methylisocitrate dehydratase: acnA (V2W30_30455).
cis-Aconitate <=> Isocitrate. Isocitrate <=> cis-Aconitate + H2O (R01900, EC 4.2.1.3). Catalysed by aconitate hydratase A / 2-methylisocitrate dehydratase: acnA.
(S)-Malate <=> Glyoxylate. (S)-Malate + CoA <=> Acetyl-CoA + H2O + Glyoxylate (R00472, EC 2.3.3.9). Catalysed by malate synthase: aceB (V2W30_31900).
Glyoxylate => 2-Hydroxy-3-oxopropanoate. 2 Glyoxylate <=> 2-Hydroxy-3-oxopropanoate + CO2 (R00013, EC 4.1.1.47). Catalysed by tartronate-semialdehyde synthase: gcl (V2W30_31760).
Formate <=> CO2. Formate + NAD+ <=> H+ + CO2 + NADH (R00519, EC 1.17.1.9). Catalysed by formate dehydrogenase major subunit: fdhF (V2W30_33200); formate dehydrogenase subunit gamma: V2W30_40300.
Oxalyl-CoA => Formyl-CoA. Oxalyl-CoA <=> Formyl-CoA + CO2 (R01908, EC 4.1.1.8). Catalysed by oxalyl-CoA decarboxylase: oxc (V2W30_33230).
Formyl-CoA => Oxalyl-CoA + Formate. Formyl-CoA + Oxalate <=> Formate + Oxalyl-CoA (R07290, EC 2.8.3.16). Catalysed by formyl-CoA transferase: frc (V2W30_33125), frc (V2W30_33160), frc (V2W30_33235).
D-Glycerate => 2-Phospho-D-glycerate. D-Glycerate + ATP <=> 2-Phospho-D-glycerate + ADP (R08572, EC 2.7.1.165). Catalysed by glycerate 2-kinase: V2W30_32390.
Acetate => Acetyl-CoA. ATP + Acetate + CoA <=> AMP + Diphosphate + Acetyl-CoA (R00235, EC 6.2.1.1). Catalysed by acetyl-CoA synthetase: acs (V2W30_21480), V2W30_31740.
4-Hydroxy-2-oxoglutarate <=> Pyruvate + Glyoxylate (R00470, EC 4.1.3.42). Catalysed by 2-dehydro-3-deoxyphosphogluconate aldolase / (4S)-4-hydroxy-2-oxoglutarate aldolase: V2W30_22450.
N-Formylderivatives => Formate. 10-Formyltetrahydrofolate + H2O <=> Formate + Tetrahydrofolate (R00944, EC 3.5.1.10). Catalysed by formyltetrahydrofolate deformylase: purU (V2W30_17575).

## Modules complete in this genome
Glycine cleavage system (M00621)
